Fatty acid biosynthesis - Bradyrhizobium symbiodeficiens
KEGG pathway bsym00061
Organism: Bradyrhizobium symbiodeficiens (Prokaryotes > Bacteria > Alphaproteobacteria > Bradyrhizobium)
The steps and any description are KEGG's general ones. This genome's genes are matched to them by orthology.
Class: Metabolism > Lipid metabolism

Fatty acid biosynthesis, elongation (module M00083, complete in this genome)
1) Acetyl-[acyl-carrier protein] + Malonyl-[acyl-carrier protein] => Acetoacetyl-[acp]. Acetyl-[acyl-carrier protein] + Malonyl-[acyl-carrier protein] <=> Acetoacetyl-[acp] + CO2 + Acyl-carrier protein (R04355, EC 2.3.1.179, 2.3.1.41). Catalysed by 3-oxoacyl-[acyl-carrier-protein] synthase I: fabB (CIT39_30610); 3-oxoacyl-[acyl-carrier-protein] synthase II: fabF (CIT39_12275), CIT39_11080, CIT39_11085, fabF (CIT39_05915).
2) Acetoacetyl-[acp] <=> (3R)-3-Hydroxybutanoyl-[acyl-carrier protein]. (3R)-3-Hydroxybutanoyl-[acyl-carrier protein] + NADP+ <=> Acetoacetyl-[acp] + NADPH + H+ (R04533, EC 1.1.1.100). Catalysed by 3-oxoacyl-[acyl-carrier protein] reductase: CIT39_26590, CIT39_26595, fabG (CIT39_12265), CIT39_07380, CIT39_21140, CIT39_22675, CIT39_27385, CIT39_28140, CIT39_01485, CIT39_00245, CIT39_00150, CIT39_24185, CIT39_08755.
3) (3R)-3-Hydroxybutanoyl-[acyl-carrier protein] <=> But-2-enoyl-[acyl-carrier protein]. (3R)-3-Hydroxybutanoyl-[acyl-carrier protein] <=> But-2-enoyl-[acyl-carrier protein] + H2O (R04428, EC 4.2.1.59). Catalysed by 3-hydroxyacyl-[acyl-carrier protein] dehydratase / trans-2-decenoyl-[acyl-carrier protein] isomerase: fabA (CIT39_13435), fabA (CIT39_30615); 3-hydroxyacyl-[acyl-carrier-protein] dehydratase: fabZ (CIT39_15985), CIT39_11090.
4) But-2-enoyl-[acyl-carrier protein] <=> Butyryl-[acp]. Butyryl-[acp] + NAD+ <=> But-2-enoyl-[acyl-carrier protein] + NADH + H+ (R04429, EC 1.3.1.9). Catalysed by enoyl-[acyl-carrier protein] reductase I: fabI (CIT39_30605), fabI (CIT39_06980). Alternatively: Butyryl-[acp] + NADP+ <=> But-2-enoyl-[acyl-carrier protein] + NADPH + H+ (R04430, EC 1.3.1.10). Catalysed by enoyl-[acyl-carrier protein] reductase I: fabI.
5) Butyryl-[acp] + Malonyl-[acyl-carrier protein] => 3-Oxohexanoyl-[acp]. Butyryl-[acp] + Malonyl-[acyl-carrier protein] <=> 3-Oxohexanoyl-[acp] + CO2 + Acyl-carrier protein (R04952, EC 2.3.1.179, 2.3.1.41). Catalysed by 3-oxoacyl-[acyl-carrier-protein] synthase I: fabB; 3-oxoacyl-[acyl-carrier-protein] synthase II: fabF, CIT39_11080, CIT39_11085.
6) 3-Oxohexanoyl-[acp] <=> (3R)-3-Hydroxyhexanoyl-[acyl-carrier protein]. (3R)-3-Hydroxyhexanoyl-[acyl-carrier protein] + NADP+ <=> 3-Oxohexanoyl-[acp] + NADPH + H+ (R04953, EC 1.1.1.100). Catalysed by 3-oxoacyl-[acyl-carrier protein] reductase: CIT39_26590, CIT39_26595, fabG, CIT39_07380, CIT39_21140, CIT39_22675, CIT39_27385, CIT39_28140, CIT39_01485, CIT39_00245, CIT39_00150, CIT39_24185, CIT39_08755.
7) (3R)-3-Hydroxyhexanoyl-[acyl-carrier protein] <=> trans-Hex-2-enoyl-[acp]. (3R)-3-Hydroxyhexanoyl-[acyl-carrier protein] <=> trans-Hex-2-enoyl-[acp] + H2O (R04954, EC 4.2.1.59). Catalysed by 3-hydroxyacyl-[acyl-carrier protein] dehydratase / trans-2-decenoyl-[acyl-carrier protein] isomerase: fabA; 3-hydroxyacyl-[acyl-carrier-protein] dehydratase: fabZ, CIT39_11090.
8) trans-Hex-2-enoyl-[acp] <=> Hexanoyl-[acp]. Hexanoyl-[acp] + NAD+ <=> trans-Hex-2-enoyl-[acp] + NADH + H+ (R04955, EC 1.3.1.9). Catalysed by enoyl-[acyl-carrier protein] reductase I: fabI. Alternatively: Hexanoyl-[acp] + NADP+ <=> trans-Hex-2-enoyl-[acp] + NADPH + H+ (R04956, EC 1.3.1.10). Catalysed by enoyl-[acyl-carrier protein] reductase I: fabI.
9) Hexanoyl-[acp] + Malonyl-[acyl-carrier protein] => 3-Oxooctanoyl-[acp]. Hexanoyl-[acp] + Malonyl-[acyl-carrier protein] <=> 3-Oxooctanoyl-[acp] + CO2 + Acyl-carrier protein (R04957, EC 2.3.1.179, 2.3.1.41). Catalysed by 3-oxoacyl-[acyl-carrier-protein] synthase I: fabB; 3-oxoacyl-[acyl-carrier-protein] synthase II: fabF, CIT39_11080, CIT39_11085.
10) 3-Oxooctanoyl-[acp] <=> (3R)-3-Hydroxyoctanoyl-[acyl-carrier protein]. (3R)-3-Hydroxyoctanoyl-[acyl-carrier protein] + NADP+ <=> 3-Oxooctanoyl-[acp] + NADPH + H+ (R04536, EC 1.1.1.100). Catalysed by 3-oxoacyl-[acyl-carrier protein] reductase: CIT39_26590, CIT39_26595, fabG, CIT39_07380, CIT39_21140, CIT39_22675, CIT39_27385, CIT39_28140, CIT39_01485, CIT39_00245, CIT39_00150, CIT39_24185, CIT39_08755.
11) (3R)-3-Hydroxyoctanoyl-[acyl-carrier protein] <=> trans-Oct-2-enoyl-[acp]. (3R)-3-Hydroxyoctanoyl-[acyl-carrier protein] <=> trans-Oct-2-enoyl-[acp] + H2O (R04537, EC 4.2.1.59). Catalysed by 3-hydroxyacyl-[acyl-carrier protein] dehydratase / trans-2-decenoyl-[acyl-carrier protein] isomerase: fabA; 3-hydroxyacyl-[acyl-carrier-protein] dehydratase: fabZ, CIT39_11090.
12) trans-Oct-2-enoyl-[acp] <=> Octanoyl-[acp]. Octanoyl-[acp] + NAD+ <=> trans-Oct-2-enoyl-[acp] + NADH + H+ (R04958, EC 1.3.1.9). Catalysed by enoyl-[acyl-carrier protein] reductase I: fabI. Alternatively: Octanoyl-[acp] + NADP+ <=> trans-Oct-2-enoyl-[acp] + NADPH + H+ (R04959, EC 1.3.1.10). Catalysed by enoyl-[acyl-carrier protein] reductase I: fabI.
13) Octanoyl-[acp] + Malonyl-[acyl-carrier protein] => 3-Oxodecanoyl-[acp]. Octanoyl-[acp] + Malonyl-[acyl-carrier protein] <=> 3-Oxodecanoyl-[acp] + CO2 + Acyl-carrier protein (R04960, EC 2.3.1.179, 2.3.1.41). Catalysed by 3-oxoacyl-[acyl-carrier-protein] synthase I: fabB; 3-oxoacyl-[acyl-carrier-protein] synthase II: fabF, CIT39_11080, CIT39_11085.
14) 3-Oxodecanoyl-[acp] <=> (3R)-3-Hydroxydecanoyl-[acyl-carrier protein]. (3R)-3-Hydroxydecanoyl-[acyl-carrier protein] + NADP+ <=> 3-Oxodecanoyl-[acp] + NADPH (R04534, EC 1.1.1.100). Catalysed by 3-oxoacyl-[acyl-carrier protein] reductase: CIT39_26590, CIT39_26595, fabG, CIT39_07380, CIT39_21140, CIT39_22675, CIT39_27385, CIT39_28140, CIT39_01485, CIT39_00245, CIT39_00150, CIT39_24185, CIT39_08755.
15) (3R)-3-Hydroxydecanoyl-[acyl-carrier protein] <=> trans-Dec-2-enoyl-[acp]. (3R)-3-Hydroxydecanoyl-[acyl-carrier protein] <=> trans-Dec-2-enoyl-[acp] + H2O (R04535, EC 4.2.1.59). Catalysed by 3-hydroxyacyl-[acyl-carrier protein] dehydratase / trans-2-decenoyl-[acyl-carrier protein] isomerase: fabA; 3-hydroxyacyl-[acyl-carrier-protein] dehydratase: fabZ, CIT39_11090.
16) trans-Dec-2-enoyl-[acp] <=> Decanoyl-[acp]. Decanoyl-[acp] + NAD+ <=> trans-Dec-2-enoyl-[acp] + NADH + H+ (R04961, EC 1.3.1.9). Catalysed by enoyl-[acyl-carrier protein] reductase I: fabI. Alternatively: Decanoyl-[acp] + NADP+ <=> trans-Dec-2-enoyl-[acp] + NADPH + H+ (R04962, EC 1.3.1.10). Catalysed by enoyl-[acyl-carrier protein] reductase I: fabI.
17) Decanoyl-[acp] + Malonyl-[acyl-carrier protein] => 3-Oxododecanoyl-[acp]. Decanoyl-[acp] + Malonyl-[acyl-carrier protein] <=> 3-Oxododecanoyl-[acp] + CO2 + Acyl-carrier protein (R04963, EC 2.3.1.179, 2.3.1.41). Catalysed by 3-oxoacyl-[acyl-carrier-protein] synthase I: fabB; 3-oxoacyl-[acyl-carrier-protein] synthase II: fabF, CIT39_11080, CIT39_11085.
18) 3-Oxododecanoyl-[acp] <=> (3R)-3-Hydroxydodecanoyl-[acyl-carrier protein]. (3R)-3-Hydroxydodecanoyl-[acyl-carrier protein] + NADP+ <=> 3-Oxododecanoyl-[acp] + NADPH + H+ (R04964, EC 1.1.1.100). Catalysed by 3-oxoacyl-[acyl-carrier protein] reductase: CIT39_26590, CIT39_26595, fabG, CIT39_07380, CIT39_21140, CIT39_22675, CIT39_27385, CIT39_28140, CIT39_01485, CIT39_00245, CIT39_00150, CIT39_24185, CIT39_08755.
19) (3R)-3-Hydroxydodecanoyl-[acyl-carrier protein] <=> trans-Dodec-2-enoyl-[acp]. (3R)-3-Hydroxydodecanoyl-[acyl-carrier protein] <=> trans-Dodec-2-enoyl-[acp] + H2O (R04965, EC 4.2.1.59). Catalysed by 3-hydroxyacyl-[acyl-carrier protein] dehydratase / trans-2-decenoyl-[acyl-carrier protein] isomerase: fabA; 3-hydroxyacyl-[acyl-carrier-protein] dehydratase: fabZ, CIT39_11090.
20) trans-Dodec-2-enoyl-[acp] <=> Dodecanoyl-[acyl-carrier protein]. Dodecanoyl-[acyl-carrier protein] + NAD+ <=> trans-Dodec-2-enoyl-[acp] + NADH + H+ (R04724, EC 1.3.1.9). Catalysed by enoyl-[acyl-carrier protein] reductase I: fabI. Alternatively: Dodecanoyl-[acyl-carrier protein] + NADP+ <=> trans-Dodec-2-enoyl-[acp] + NADPH + H+ (R04725, EC 1.3.1.10). Catalysed by enoyl-[acyl-carrier protein] reductase I: fabI.
21) Dodecanoyl-[acyl-carrier protein] + Malonyl-[acyl-carrier protein] => 3-Oxotetradecanoyl-[acp]. Dodecanoyl-[acyl-carrier protein] + Malonyl-[acyl-carrier protein] <=> 3-Oxotetradecanoyl-[acp] + CO2 + Acyl-carrier protein (R04726, EC 2.3.1.179, 2.3.1.41). Catalysed by 3-oxoacyl-[acyl-carrier-protein] synthase I: fabB; 3-oxoacyl-[acyl-carrier-protein] synthase II: fabF, CIT39_11080, CIT39_11085.
22) 3-Oxotetradecanoyl-[acp] <=> (3R)-3-Hydroxytetradecanoyl-[acyl-carrier protein]. (3R)-3-Hydroxytetradecanoyl-[acyl-carrier protein] + NADP+ <=> 3-Oxotetradecanoyl-[acp] + NADPH + H+ (R04566, EC 1.1.1.100). Catalysed by 3-oxoacyl-[acyl-carrier protein] reductase: CIT39_26590, CIT39_26595, fabG, CIT39_07380, CIT39_21140, CIT39_22675, CIT39_27385, CIT39_28140, CIT39_01485, CIT39_00245, CIT39_00150, CIT39_24185, CIT39_08755.
23) (3R)-3-Hydroxytetradecanoyl-[acyl-carrier protein] <=> trans-Tetradec-2-enoyl-[acp]. (3R)-3-Hydroxytetradecanoyl-[acyl-carrier protein] <=> trans-Tetradec-2-enoyl-[acp] + H2O (R04568, EC 4.2.1.59). Catalysed by 3-hydroxyacyl-[acyl-carrier protein] dehydratase / trans-2-decenoyl-[acyl-carrier protein] isomerase: fabA; 3-hydroxyacyl-[acyl-carrier-protein] dehydratase: fabZ, CIT39_11090.
24) trans-Tetradec-2-enoyl-[acp] <=> Tetradecanoyl-[acp]. Tetradecanoyl-[acp] + NAD+ <=> trans-Tetradec-2-enoyl-[acp] + NADH + H+ (R04966, EC 1.3.1.9). Catalysed by enoyl-[acyl-carrier protein] reductase I: fabI. Alternatively: Tetradecanoyl-[acp] + NADP+ <=> trans-Tetradec-2-enoyl-[acp] + NADPH + H+ (R04967, EC 1.3.1.10). Catalysed by enoyl-[acyl-carrier protein] reductase I: fabI.
25) Tetradecanoyl-[acp] + Malonyl-[acyl-carrier protein] => 3-Oxohexadecanoyl-[acp]. Tetradecanoyl-[acp] + Malonyl-[acyl-carrier protein] <=> 3-Oxohexadecanoyl-[acp] + CO2 + Acyl-carrier protein (R04968, EC 2.3.1.179, 2.3.1.41). Catalysed by 3-oxoacyl-[acyl-carrier-protein] synthase I: fabB; 3-oxoacyl-[acyl-carrier-protein] synthase II: fabF, CIT39_11080, CIT39_11085.
26) 3-Oxohexadecanoyl-[acp] <=> (3R)-3-Hydroxypalmitoyl-[acyl-carrier protein]. (3R)-3-Hydroxypalmitoyl-[acyl-carrier protein] + NADP+ <=> 3-Oxohexadecanoyl-[acp] + NADPH + H+ (R04543, EC 1.1.1.100). Catalysed by 3-oxoacyl-[acyl-carrier protein] reductase: CIT39_26590, CIT39_26595, fabG, CIT39_07380, CIT39_21140, CIT39_22675, CIT39_27385, CIT39_28140, CIT39_01485, CIT39_00245, CIT39_00150, CIT39_24185, CIT39_08755.
27) (3R)-3-Hydroxypalmitoyl-[acyl-carrier protein] <=> trans-Hexadec-2-enoyl-[acp]. (3R)-3-Hydroxypalmitoyl-[acyl-carrier protein] <=> trans-Hexadec-2-enoyl-[acp] + H2O (R04544, EC 4.2.1.59). Catalysed by 3-hydroxyacyl-[acyl-carrier protein] dehydratase / trans-2-decenoyl-[acyl-carrier protein] isomerase: fabA; 3-hydroxyacyl-[acyl-carrier-protein] dehydratase: fabZ, CIT39_11090.
28) trans-Hexadec-2-enoyl-[acp] <=> Hexadecanoyl-[acp]. Hexadecanoyl-[acp] + NAD+ <=> trans-Hexadec-2-enoyl-[acp] + NADH + H+ (R04969, EC 1.3.1.9). Catalysed by enoyl-[acyl-carrier protein] reductase I: fabI. Alternatively: Hexadecanoyl-[acp] + NADP+ <=> trans-Hexadec-2-enoyl-[acp] + NADPH + H+ (R04970, EC 1.3.1.10). Catalysed by enoyl-[acyl-carrier protein] reductase I: fabI.

Fatty acid biosynthesis, initiation (module M00082, complete in this genome)
1) Acetyl-CoA <=> Malonyl-CoA. ATP + Acetyl-CoA + HCO3- <=> ADP + Orthophosphate + Malonyl-CoA (R00742, EC 6.4.1.2). Catalysed by acetyl-CoA carboxylase, biotin carboxylase subunit: accC (CIT39_13230); acetyl-CoA carboxylase carboxyl transferase subunit alpha: CIT39_33245; acetyl-CoA carboxylase carboxyl transferase subunit beta: accD (CIT39_30745); acetyl-CoA carboxylase biotin carboxyl carrier protein: accB (CIT39_13235).
2) Malonyl-CoA => Malonyl-[acyl-carrier protein]. Malonyl-CoA + Acyl-carrier protein <=> CoA + Malonyl-[acyl-carrier protein] (R01626, EC 2.3.1.39). Catalysed by [acyl-carrier-protein] S-malonyltransferase: fabD (CIT39_12260), CIT39_10690.
3) From the substrate of step 1: Acetyl-CoA => Acetyl-[acyl-carrier protein]. Reaction R01624. No gene is listed for this step.
4) Acetyl-[acyl-carrier protein] + Malonyl-[acyl-carrier protein] => Acetoacetyl-[acp]. Reaction R04355 (fabB, fabF, CIT39_11080, CIT39_11085), as in step 1 of module M00083.
* Alternative to steps 3-4: Acetyl-CoA + Malonyl-[acyl-carrier protein] => Acetoacetyl-[acp]. Acetyl-CoA + Malonyl-[acyl-carrier protein] <=> Acetoacetyl-[acp] + CoA + CO2 (R10707, EC 2.3.1.180). Catalysed by 3-oxoacyl-[acyl-carrier-protein] synthase III: CIT39_16665.

Further reactions
* Hexadecanoic acid => Palmitoyl-CoA. ATP + Hexadecanoic acid + CoA <=> AMP + Palmitoyl-CoA + Diphosphate (R01280, EC 6.2.1.3). Catalysed by long-chain-fatty-acid---CoA ligase: CIT39_29595, CIT39_21070, pimA (CIT39_27060), CIT39_27890, CIT39_27590, CIT39_27750.
* Acyl-[acyl-carrier protein] + Malonyl-[acyl-carrier protein] => 3-Oxoacyl-[acyl-carrier protein]. Acyl-[acyl-carrier protein] + Malonyl-[acyl-carrier protein] <=> 3-Oxoacyl-[acyl-carrier protein] + CO2 + Acyl-carrier protein (R02768, EC 2.3.1.179, 2.3.1.41). Catalysed by 3-oxoacyl-[acyl-carrier-protein] synthase I: fabB; 3-oxoacyl-[acyl-carrier-protein] synthase II: fabF, CIT39_11080, CIT39_11085.
* 3-Oxoacyl-[acyl-carrier protein] <=> (3R)-3-Hydroxyacyl-[acyl-carrier protein]. (3R)-3-Hydroxyacyl-[acyl-carrier protein] + NADP+ <=> 3-Oxoacyl-[acyl-carrier protein] + NADPH + H+ (R02767, EC 1.1.1.100). Catalysed by 3-oxoacyl-[acyl-carrier protein] reductase: CIT39_26590, CIT39_26595, fabG, CIT39_07380, CIT39_21140, CIT39_22675, CIT39_27385, CIT39_28140, CIT39_01485, CIT39_00245, CIT39_00150, CIT39_24185, CIT39_08755.
* (3R)-3-Hydroxyacyl-[acyl-carrier protein] <=> trans-2,3-Dehydroacyl-[acyl-carrier protein]. (3R)-3-Hydroxyacyl-[acyl-carrier protein] <=> trans-2,3-Dehydroacyl-[acyl-carrier protein] + H2O (R10208, EC 4.2.1.59). Catalysed by 3-hydroxyacyl-[acyl-carrier protein] dehydratase / trans-2-decenoyl-[acyl-carrier protein] isomerase: fabA; 3-hydroxyacyl-[acyl-carrier-protein] dehydratase: fabZ, CIT39_11090.
* trans-2,3-Dehydroacyl-[acyl-carrier protein] <=> Acyl-[acyl-carrier protein]. Acyl-[acyl-carrier protein] + NAD+ <=> trans-2,3-Dehydroacyl-[acyl-carrier protein] + NADH + H+ (R01403, EC 1.3.1.9). Catalysed by enoyl-[acyl-carrier protein] reductase I: fabI.
* trans-2,3-Dehydroacyl-[acyl-carrier protein] <=> Acyl-[acyl-carrier protein]. Acyl-[acyl-carrier protein] + NADP+ <=> trans-2,3-Dehydroacyl-[acyl-carrier protein] + NADPH + H+ (R01404, EC 1.3.1.10). Catalysed by enoyl-[acyl-carrier protein] reductase I: fabI.
* Hexadecanoyl-[acp] + Malonyl-[acyl-carrier protein] => 3-Oxostearoyl-[acp]. Hexadecanoyl-[acp] + Malonyl-[acyl-carrier protein] <=> 3-Oxostearoyl-[acp] + Acyl-carrier protein + CO2 (R07762, EC 2.3.1.179, 2.3.1.41). Catalysed by 3-oxoacyl-[acyl-carrier-protein] synthase I: fabB; 3-oxoacyl-[acyl-carrier-protein] synthase II: fabF, CIT39_11080, CIT39_11085.
* 3-Oxostearoyl-[acp] <=> (3R)-3-Hydroxyoctadecanoyl-[acyl-carrier protein]. 3-Oxostearoyl-[acp] + NADPH + H+ <=> (3R)-3-Hydroxyoctadecanoyl-[acyl-carrier protein] + NADP+ (R07763, EC 1.1.1.100). Catalysed by 3-oxoacyl-[acyl-carrier protein] reductase: CIT39_26590, CIT39_26595, fabG, CIT39_07380, CIT39_21140, CIT39_22675, CIT39_27385, CIT39_28140, CIT39_01485, CIT39_00245, CIT39_00150, CIT39_24185, CIT39_08755.
* (3R)-3-Hydroxyoctadecanoyl-[acyl-carrier protein] <=> (2E)-Octadecenoyl-[acp]. (3R)-3-Hydroxyoctadecanoyl-[acyl-carrier protein] <=> (2E)-Octadecenoyl-[acp] + H2O (R07764, EC 2.3.1.-, 4.2.1.-). Catalysed by 3-hydroxyacyl-[acyl-carrier-protein] dehydratase: fabZ, CIT39_11090.
* (2E)-Octadecenoyl-[acp] <=> Octadecanoyl-[acyl-carrier protein]. (2E)-Octadecenoyl-[acp] + NADH + H+ <=> Octadecanoyl-[acyl-carrier protein] + NAD+ (R07765, EC 1.3.1.9). Catalysed by enoyl-[acyl-carrier protein] reductase I: fabI.
* trans-Dec-2-enoyl-[acp] <=> cis-Dec-3-enoyl-[acp] (R07639, EC 5.3.3.14). Catalysed by 3-hydroxyacyl-[acyl-carrier protein] dehydratase / trans-2-decenoyl-[acyl-carrier protein] isomerase: fabA.
* Long-chain fatty acid => Long-chain acyl-CoA. ATP + Long-chain fatty acid + CoA <=> AMP + Diphosphate + Long-chain acyl-CoA (R00390, EC 6.2.1.3). Catalysed by long-chain-fatty-acid---CoA ligase: CIT39_29595, CIT39_21070, pimA, CIT39_27890, CIT39_27590, CIT39_27750.

Other genes on the map
* CIT39_12270: acyl carrier protein [K02078]

Modules complete in this genome
* beta-Oxidation, acyl-CoA synthesis (M00086)
* Fatty acid biosynthesis, initiation (M00082)
* Fatty acid biosynthesis, elongation (M00083)
